Oxidative phosphorylation in Stieleria varia

Class: Energy metabolism. Proteins placed by automatic annotation (unreviewed entries).

Member: cytochrome-c oxidase (EC 7.1.1.9). Genes: ctaD_1 (Pla52n_29830, A0A5C6AZ37)
  4 Fe(II)-[cytochrome c] + O2 + 8 H(+)(in) = 4 Fe(III)-[cytochrome c] + 2 H2O + 4 H(+)(out) [RHEA:11436]
